Organism: Planctopirus limnophila DSM 3776. Proteins placed by automatic annotation (unreviewed entries).

Sub-pathway: 7,8-dihydroneopterin triphosphate from GTP
Step 1 of 1: GTP cyclohydrolase I (EC 3.5.4.16). Genes: folE (Plim_0748, D5SRR0)
  GTP + H2O = 7,8-dihydroneopterin 3'-triphosphate + formate + H(+) [RHEA:17473]

Pathway: 7,8-dihydroneopterin triphosphate biosynthesis (cofactor biosynthesis) in Planctopirus limnophila DSM 3776.
